Organism: Arabidopsis thaliana
Source: MapMan bin assignment (PLAZA 5.0)

Genes assigned to this bin (7):
- AT4G16500 (Cystatin/monellin superfamily protein)
- AT5G05110 (Cystatin/monellin family protein)
- AT5G47550 (Cystatin/monellin superfamily protein)
- CYS1 (cystatin-1)
- CYS2 (PHYTOCYSTATIN 2)
- CYSA (cystatin A)
- CYSB (cystatin B)

MapMan bin: Protein homeostasis > proteolysis > protease inhibitor activities > Cystatin protease inhibitor
Identifier: 19.4.6.5
Parent bin: Protein homeostasis > proteolysis > protease inhibitor activities
